EMBL GEMs Verrucosispora sediminis CGMCC 4 3550: Murein Recycling
Organism: Verrucosispora sediminis CGMCC 4 3550
25 reactions and 9 genes.
The model file names no subsystems; reactions are grouped by the subsystem or pathway that their identifiers have in BiGG, VMH, KEGG or MetaCyc, so a group may be only a fragment of its pathway.

1. D-alanine-D-alanine dipeptidase, EC 3.4.13.22
   D-Alanyl-D-alanine + H2O => 2 D-Alanine  (cytosol)
   Genes: WP_093402305.1

2. Murein D,D-endopeptidase (murein4px4p) (periplasm)
   H2O + Two disacharide linked murein units, tetrapeptide corsslinked tetrapeptide (A2pm->D-ala) (middle of chain) => Two linked disacharide tetrapeptide murein units (uncrosslinked, middle of chain)  (periplasm)
   Genes: WP_093410112.1

3. Murein lytic transglycosylase (murein4p4p) (periplasm)
   Two linked disacharide tetrapeptide murein units (uncrosslinked, middle of chain) => 2 N-Acetyl-D-glucosamine(anhydrous)N-Acetylmuramyl-tetrapeptide  (periplasm)

4. N-Acetyl-D-glucosamine(anhydrous)N-Acetylmuramyl-tetrapeptide amidase (periplasm)
   N-Acetyl-D-glucosamine(anhydrous)N-Acetylmuramyl-tetrapeptide + H2O => L-alanine-D-glutamate-meso-2,6-diaminoheptanedioate-D-alanine + N-Acetyl-D-glucosamine(anhydrous)N-Acetylmuramic acid  (periplasm)
   Genes: WP_093401944.1

5. Tetrapeptide (LalaDgluMdapDala) transport via ABC system (periplasm)
   ATP [cytosol] + H2O [cytosol] + L-alanine-D-glutamate-meso-2,6-diaminoheptanedioate-D-alanine [periplasm] => L-alanine-D-glutamate-meso-2,6-diaminoheptanedioate-D-alanine [cytosol] + ADP [cytosol] + H+ [cytosol] + Phosphate [cytosol]

6. Tetrapeptide L,D-carboxypeptidase
   L-alanine-D-glutamate-meso-2,6-diaminoheptanedioate-D-alanine + H2O => L-alanine-D-glutamate-meso-2,6-diaminoheptanedioate + D-Alanine  (cytosol)
   Genes: WP_093401576.1

7. UDP-N-acetylmuramate:L-alanyl-gamma-D-glutamyl-meso-diaminopimelate ligase
   L-alanine-D-glutamate-meso-2,6-diaminoheptanedioate + ATP + UDP-N-acetylmuramate => ADP + H+ + Phosphate + UDP-N-acetylmuramoyl-L-alanyl-D-gamma-glutamyl-meso-2,6-diaminopimelate  (cytosol)

8. GlcNAc-anhMurNAc transport in via proton symport (periplasm)
   N-Acetyl-D-glucosamine(anhydrous)N-Acetylmuramic acid [periplasm] + H+ [periplasm] => N-Acetyl-D-glucosamine(anhydrous)N-Acetylmuramic acid [cytosol] + H+ [cytosol]

9. N-Acetyl-D-glucosamine(anhydrous)N-Acetylmuramyl beta -1,4-N-acetylglucosaminidase
   N-Acetyl-D-glucosamine(anhydrous)N-Acetylmuramic acid + H2O => N-Acetyl-D-glucosamine + 1,6-anhydrous-N-Acetylmuramate  (cytosol)
   Genes: WP_093401318.1

10. N-acetylglucosamine kinase, EC 2.7.1.59
   N-Acetyl-D-glucosamine + ATP => N-Acetyl-D-glucosamine 6-phosphate + ADP + H+  (cytosol)

11. 1,6-anhydrous-N-Acetylmuramate kinase
   1,6-anhydrous-N-Acetylmuramate + ATP + H2O => N-acetylmuramate 6-phosphate + ADP + H+  (cytosol)

12. GlcNAc-anhMurNAc tetrapeptide transport in via proton symport (periplasm)
   N-Acetyl-D-glucosamine(anhydrous)N-Acetylmuramyl-tetrapeptide [periplasm] + H+ [periplasm] => N-Acetyl-D-glucosamine(anhydrous)N-Acetylmuramyl-tetrapeptide [cytosol] + H+ [cytosol]

13. N-Acetyl-D-glucosamine(anhydrous)N-Acetylmuramyl-tetrapeptide amidase
   N-Acetyl-D-glucosamine(anhydrous)N-Acetylmuramyl-tetrapeptide + H2O => L-alanine-D-glutamate-meso-2,6-diaminoheptanedioate-D-alanine + N-Acetyl-D-glucosamine(anhydrous)N-Acetylmuramic acid  (cytosol)
   Genes: WP_093401944.1

14. N-Acetyl-D-glucosamine(anhydrous)N-Acetylmuramyl-tetrapeptide L,D-carboxypeptidase
   N-Acetyl-D-glucosamine(anhydrous)N-Acetylmuramyl-tetrapeptide + H2O => D-Alanine + N-Acetyl-D-glucosamine(anhydrous)N-Acetylmuramyl-tripeptide  (cytosol)
   Genes: WP_093401576.1

15. N-Acetyl-D-glucosamine(anhydrous)N-Acetylmuramyl-tripeptide amidase
   N-Acetyl-D-glucosamine(anhydrous)N-Acetylmuramyl-tripeptide + H2O => L-alanine-D-glutamate-meso-2,6-diaminoheptanedioate + N-Acetyl-D-glucosamine(anhydrous)N-Acetylmuramic acid  (cytosol)
   Genes: WP_093401944.1

16. N-Acetyl-D-glucosamine(anhydrous)N-Acetylmuramyl-tripeptide beta -1,4-N-acetylglucosaminidase
   N-Acetyl-D-glucosamine(anhydrous)N-Acetylmuramyl-tripeptide + H2O => N-Acetyl-D-glucosamine + 1,6-anhydrous-N-Acetylmuramyl-tripeptide  (cytosol)
   Genes: WP_093401318.1

17. Anhydrous-N-Acetylmuramyl-tripeptide amidase
   1,6-anhydrous-N-Acetylmuramyl-tripeptide + H2O => L-alanine-D-glutamate-meso-2,6-diaminoheptanedioate + 1,6-anhydrous-N-Acetylmuramate  (cytosol)
   Genes: WP_093401944.1

18. N-Acetyl-D-glucosamine(anhydrous)N-Acetylmuramyl-tetrapeptide beta -1,4-N-acetylglucosaminidase
   N-Acetyl-D-glucosamine(anhydrous)N-Acetylmuramyl-tetrapeptide + H2O => N-Acetyl-D-glucosamine + 1,6-anhydrous-N-Acetylmuramyl-tetrapeptide  (cytosol)
   Genes: WP_093401318.1

19. Anhydrous-N-Acetylmuramyl-tetrapeptide amidase
   1,6-anhydrous-N-Acetylmuramyl-tetrapeptide + H2O => L-alanine-D-glutamate-meso-2,6-diaminoheptanedioate-D-alanine + 1,6-anhydrous-N-Acetylmuramate  (cytosol)
   Genes: WP_093401944.1

20. Anhydrous-N-Acetylmuramyl-tetrapeptide L,D-carboxypeptidase
   1,6-anhydrous-N-Acetylmuramyl-tetrapeptide + H2O => D-Alanine + 1,6-anhydrous-N-Acetylmuramyl-tripeptide  (cytosol)
   Genes: WP_093401576.1

21. Murein D,D-endopeptidase (murein5px4p) (periplasm)
   H2O + Two disacharide linked murein units, pentapeptide crosslinked tetrapeptide (A2pm->D-ala) (middle of chain) => Two linked disacharide pentapeptide and tetrapeptide murein units (uncrosslinked, middle of chain)  (periplasm)
   Genes: WP_093410112.1

22. Murein L,D-endopeptidase (murein5px3p) (periplasm)
   H2O + Two disacharide linked murein units, pentapeptide corsslinked tripeptide (A2pm->A2pm) (middle of chain) => Two linked disacharide pentapeptide and tripeptide murein units (uncrosslinked, middle of chain)  (periplasm)
   Genes: WP_093404980.1 or WP_093405132.1 or WP_093409878.1 or WP_093410494.1

23. Murein lytic transglycosylase (murein4p3p) (periplasm)
   Two linked disacharide tetrapeptide and tripeptide murein units (uncrosslinked, middle of chain) => N-Acetyl-D-glucosamine(anhydrous)N-Acetylmuramyl-tripeptide + N-Acetyl-D-glucosamine(anhydrous)N-Acetylmuramyl-tetrapeptide  (periplasm)

24. N-Acetyl-D-glucosamine(anhydrous)N-Acetylmuramyl-tripeptide amidase (periplasm)
   N-Acetyl-D-glucosamine(anhydrous)N-Acetylmuramyl-tripeptide + H2O => L-alanine-D-glutamate-meso-2,6-diaminoheptanedioate + N-Acetyl-D-glucosamine(anhydrous)N-Acetylmuramic acid  (periplasm)
   Genes: WP_093401944.1

25. Tripeptide (LalaDgluMdap) transport via ABC system (periplasm)
   ATP [cytosol] + H2O [cytosol] + L-alanine-D-glutamate-meso-2,6-diaminoheptanedioate [periplasm] => L-alanine-D-glutamate-meso-2,6-diaminoheptanedioate [cytosol] + ADP [cytosol] + H+ [cytosol] + Phosphate [cytosol]

Genes: WP_093401576.1, WP_093401944.1, WP_093401318.1, WP_093402305.1, WP_093410112.1, WP_093404980.1, WP_093405132.1, WP_093409878.1, WP_093410494.1